UMP biosynthesis via de novo pathway in Illadopsis cleaveri

Class: Pyrimidine metabolism. Proteins placed by automatic annotation (unreviewed entries).

Sub-pathway: orotate from (S)-dihydroorotate (quinone route)
Step 1 of 1: dihydroorotate dehydrogenase (quinone) (EC 1.3.5.2). Genes: Dhodh (ILLCLE_R05131, A0A7L1C912)
  (S)-dihydroorotate + a quinone = orotate + a quinol [RHEA:30187]

Sub-pathway: UMP from orotate
Step 2 of 2: orotidine-5'-phosphate decarboxylase (EC 4.1.1.23); orotate phosphoribosyltransferase (EC 2.4.2.10). Genes: Umps (ILLCLE_R11058, A0A7L1CGK8)
  orotidine 5'-phosphate + H(+) = UMP + CO2 [RHEA:11596]
  orotidine 5'-phosphate + diphosphate = orotate + 5-phospho-alpha-D-ribose 1-diphosphate [RHEA:10380]
